Upstream protein: Il13
Organism: Rattus norvegicus (translated from human by orthology)
Modification: phosphorylation
Evidence: text mining, prediction, high-throughput screens or automatic expansion of pathway diagrams; not curated as such by hand; the effect may be indirect
Protein name: Interleukin-13

Proteins and sites reported downstream:
1. NP+001037715: Tyr641 [REACH, RLIMS-P, Sparser; PMID 18852293, 26208975, 29771943]
2. Nr3c1: Ser224 [REACH, Sparser; PMID 23593222]; Ser232 [RLIMS-P, Sparser; PMID 23593222]
3. Prkcd: Thr505 [Sparser; PMID 20861348]
4. Ptpn1: Tyr66 [Sparser; PMID 32098194]
5. Src: Tyr419 [Sparser; PMID 22384144, 32098194]
6. Stat1: Tyr701 [Sparser; PMID 30291166]; Ser727 [REACH, Sparser; PMID 20861348]
7. Stat3: Tyr705 [Sparser; PMID 16951338, 23124025]; Ser727 [REACH, Sparser; PMID 16951338, 20861348, 34616745]